Biotin biosynthesis in Bradyrhizobium hipponense

Class: Cofactor biosynthesis. Proteins placed by automatic annotation (unreviewed entries).

Sub-pathway: 7,8-diaminononanoate from 8-amino-7-oxononanoate (SAM route)
Step 1 of 1: adenosylmethionine--8-amino-7-oxononanoate transaminase (EC 2.6.1.62). Genes: bioA (FXV83_40720, A0A5S4YBU8)
  (8S)-8-amino-7-oxononanoate + S-adenosyl-L-methionine = S-adenosyl-4-methylsulfanyl-2-oxobutanoate + (7R,8S)-7,8-diammoniononanoate [RHEA:16861]

Sub-pathway: biotin from 7,8-diaminononanoate
Step 1 of 2: dethiobiotin synthase (EC 6.3.3.3). Genes: bioD (FXV83_40715, A0A5S4Y997)
  (7R,8S)-7,8-diammoniononanoate + CO2 + ATP = (4R,5S)-dethiobiotin + ADP + phosphate + 3 H(+) [RHEA:15805]
  (7R,8S)-8-amino-7-(carboxyamino)nonanoate + ATP = (4R,5S)-dethiobiotin + ADP + phosphate + H(+) [RHEA:63684]
Step 2 of 2: biotin synthase (EC 2.8.1.6). Genes: bioB (FXV83_40700, A0A5S4YA96)
  (4R,5S)-dethiobiotin + (sulfur carrier)-SH + 2 reduced [2Fe-2S]-[ferredoxin] + 2 S-adenosyl-L-methionine = (sulfur carrier)-H + biotin + 2 5'-deoxyadenosine + 2 L-methionine + 2 oxidized [2Fe-2S]-[ferredoxin] [RHEA:22060]
